A KEGG organism pathway
Organism: Campylobacter geochelonis (Prokaryotes > Bacteria > Campylobacterota > Campylobacter)
Genes are placed on KEGG's reference pathway by orthology. The organism may not use every step.

## Reaction sequence 1
1. D-Fructose 6-phosphate => D-Glucosamine 6-phosphate. L-Glutamine + D-Fructose 6-phosphate <=> L-Glutamate + D-Glucosamine 6-phosphate (R00768, EC 2.6.1.16). Catalysed by glutamine---fructose-6-phosphate transaminase (isomerizing): glmS (CGEO_1103).
2. D-Glucosamine 6-phosphate <=> alpha-D-Glucosamine 1-phosphate. alpha-D-Glucosamine 1-phosphate <=> D-Glucosamine 6-phosphate (R02060, EC 5.4.2.10). Catalysed by phosphoglucosamine mutase: glmM (CGEO_0139).
3. alpha-D-Glucosamine 1-phosphate => N-Acetyl-alpha-D-glucosamine 1-phosphate. Acetyl-CoA + alpha-D-Glucosamine 1-phosphate <=> CoA + N-Acetyl-alpha-D-glucosamine 1-phosphate (R05332, EC 2.3.1.157). Catalysed by bifunctional UDP-N-acetylglucosamine pyrophosphorylase / glucosamine-1-phosphate N-acetyltransferase: glmU (CGEO_0862).
4. N-Acetyl-alpha-D-glucosamine 1-phosphate => UDP-N-acetyl-alpha-D-glucosamine. UTP + N-Acetyl-alpha-D-glucosamine 1-phosphate <=> Diphosphate + UDP-N-acetyl-alpha-D-glucosamine (R00416, EC 2.7.7.23). Catalysed by bifunctional UDP-N-acetylglucosamine pyrophosphorylase / glucosamine-1-phosphate N-acetyltransferase: glmU.
5. UDP-N-acetyl-alpha-D-glucosamine => UDP-N-acetyl-3-(1-carboxyvinyl)-D-glucosamine. Phosphoenolpyruvate + UDP-N-acetyl-alpha-D-glucosamine <=> UDP-N-acetyl-3-(1-carboxyvinyl)-D-glucosamine + Orthophosphate (R00660, EC 2.5.1.7). Catalysed by UDP-N-acetylglucosamine 1-carboxyvinyltransferase: murA (CGEO_0985).
6. UDP-N-acetyl-3-(1-carboxyvinyl)-D-glucosamine => UDP-N-acetylmuramate. UDP-N-acetylmuramate + NAD+ <=> UDP-N-acetyl-3-(1-carboxyvinyl)-D-glucosamine + NADH + H+ (R03191, EC 1.3.1.98). Catalysed by UDP-N-acetylmuramate dehydrogenase: murB (CGEO_1863). Alternatively: UDP-N-acetylmuramate + NADP+ <=> UDP-N-acetyl-3-(1-carboxyvinyl)-D-glucosamine + NADPH + H+ (R03192, EC 1.3.1.98). Catalysed by UDP-N-acetylmuramate dehydrogenase: murB.

## Reaction sequence 2 (genes listed for only part of it)
1. alpha-D-Glucose => alpha-D-Glucose 6-phosphate. Reaction R01786 or R02189. No gene is listed for this step.
2. alpha-D-Glucose 6-phosphate <=> D-Glucose 1-phosphate. D-Glucose 1-phosphate <=> alpha-D-Glucose 6-phosphate (R00959, EC 5.4.2.2). Catalysed by phosphomannomutase / phosphoglucomutase: CGEO_0900.
3. D-Glucose 1-phosphate <=> UDP-glucose. UTP + D-Glucose 1-phosphate <=> Diphosphate + UDP-glucose (R00289, EC 2.7.7.9). Catalysed by UTP--glucose-1-phosphate uridylyltransferase: galU (CGEO_1435).

## Further reactions
  D-Mannose 6-phosphate <=> D-Mannose 1-phosphate (R01818, EC 5.4.2.8). Catalysed by phosphomannomutase / phosphoglucomutase: CGEO_0900.
  UDP-glucose <=> UDP-alpha-D-galactose (R00291, EC 5.1.3.2). Catalysed by UDP-glucose 4-epimerase: gne (CGEO_1584).
  alpha-D-Glucose 6-phosphate <=> beta-D-Fructose 6-phosphate (R02740, EC 5.3.1.9). Catalysed by glucose-6-phosphate isomerase: pgi (CGEO_1434).
  alpha-D-Glucose 6-phosphate <=> D-Fructose 6-phosphate (R13199, EC 5.3.1.9). Catalysed by glucose-6-phosphate isomerase: pgi.
  D-Glucose 1-phosphate => dTDP-glucose. dTTP + D-Glucose 1-phosphate <=> Diphosphate + dTDP-glucose (R02328, EC 2.7.7.24). Catalysed by glucose-1-phosphate thymidylyltransferase: CGEO_0907.

Name of this pathway: Amino sugar and nucleotide sugar metabolism - Campylobacter geochelonis
KEGG pathway cgeo00520
Class: Metabolism > Glycan biosynthesis and metabolism

## Modules complete in this genome
  UDP-GlcNAc biosynthesis, prokaryotes, Fru-6P => UDP-GlcNAc (M00909)
  UDP-MurNAc biosynthesis, Fru-6P => UDP-MurNAc (M00995)
